Pathway: Tryptophan metabolism - Paenibacillus terrae
KEGG pathway pta00380
Organism: Paenibacillus terrae (Prokaryotes > Bacteria > Bacilli > Paenibacillus)
Projected from a reference pathway through KEGG orthologs, so not all of it need apply to this organism.
Class: Metabolism > Amino acid metabolism

Reactions:
- 3-Hydroxyanthranilate => Cinnavalininate. 2 3-Hydroxyanthranilate + 4 Oxygen <=> Cinnavalininate + 2 Superoxide + 2 Hydrogen peroxide + 2 H+ (R02670, EC 1.11.1.6). Catalysed by catalase: HPL003_20855.
- (Indol-3-yl)acetamide => Indole-3-acetate. (Indol-3-yl)acetamide + H2O <=> Indole-3-acetate + Ammonia (R03096, EC 3.5.1.4). Catalysed by amidase: HPL003_22105.
- 2-Oxoadipate => Glutaryl-CoA. 2-Oxoadipate + CoA + NAD+ <=> Glutaryl-CoA + CO2 + NADH + H+ (R01933, EC 1.2.1.-). Catalysed by dihydrolipoyl dehydrogenase: HPL003_20290, HPL003_23830, HPL003_16435; 2-oxoglutarate dehydrogenase E2 component (dihydrolipoamide succinyltransferase): HPL003_15380.
- Acetoacetyl-CoA => Acetyl-CoA. 2 Acetyl-CoA <=> CoA + Acetoacetyl-CoA (R00238, EC 2.3.1.9). Catalysed by acetyl-CoA C-acetyltransferase: HPL003_14120.
